Organism: Rattus norvegicus (translated from human by orthology)
Evidence: text mining, prediction, high-throughput screens or automatic expansion of pathway diagrams; not curated as such by hand

Text-mined or predicted regulation:
- Transcription factors without a cited paper, each regulates transcription of [this gene product]: A0A8I5ZMQ8, Fos, Hnf4a, Tfap2c, Tp53 [PAZAR, DoRothEA confidence D]; A6KC47, Foxa1 [ARACNe-GTEx, PAZAR, DoRothEA confidence D]; Esr1 [HOCOMOCO, JASPAR, PAZAR, DoRothEA confidence C]

Target: A6IQY3
Identifier: A6IQY3